A KEGG organism pathway
Organism: Jeongeupia sp. HS-3 (Prokaryotes > Bacteria > Betaproteobacteria > Jeongeupia)
Genes are placed on KEGG's reference pathway by orthology. The organism may not use every step.

Reactions:
- 3-Hydroxyanthranilate => Cinnavalininate. 2 3-Hydroxyanthranilate + 4 Oxygen <=> Cinnavalininate + 2 Superoxide + 2 Hydrogen peroxide + 2 H+ (R02670, EC 1.11.1.6). Catalysed by catalase: katA (JHS3_01290).
- 2-Oxoadipate => Glutaryl-CoA. 2-Oxoadipate + CoA + NAD+ <=> Glutaryl-CoA + CO2 + NADH + H+ (R01933, EC 1.2.1.-). Catalysed by dihydrolipoyl dehydrogenase: JHS3_03770, lpdA1 (JHS3_08010), JHS3_26910; 2-oxoglutarate dehydrogenase E2 component (dihydrolipoamide succinyltransferase): sucB (JHS3_08000).
- Acetoacetyl-CoA => Acetyl-CoA. 2 Acetyl-CoA <=> CoA + Acetoacetyl-CoA (R00238, EC 2.3.1.9). Catalysed by acetyl-CoA C-acetyltransferase: phbA (JHS3_12200).

Name of this pathway: Tryptophan metabolism - Jeongeupia sp. HS-3
KEGG pathway jes00380
Class: Metabolism > Amino acid metabolism
